L-methionine biosynthesis via de novo pathway in Jaapia argillacea MUCL 33604

Class: Amino-acid biosynthesis. Proteins placed by automatic annotation (unreviewed entries).

Sub-pathway: L-homoserine from L-aspartate
Step 2 of 3: aspartate-semialdehyde dehydrogenase (EC 1.2.1.11). Genes: JAAARDRAFT_61114 (A0A067PIR1), JAAARDRAFT_117317 (A0A067QD21)
  L-aspartate 4-semialdehyde + phosphate + NADP(+) = 4-phospho-L-aspartate + NADPH + H(+) [RHEA:24284]
Step 3 of 3: homoserine dehydrogenase (EC 1.1.1.3). Genes: JAAARDRAFT_128645 (A0A067PUF4)
  L-homoserine + NADP(+) = L-aspartate 4-semialdehyde + NADPH + H(+) [RHEA:15761]

Not placed at a step:
Other members. Genes: JAAARDRAFT_28241 (A0A067QPN6)
